A KEGG organism pathway
Organism: Candidatus Liberibacter solanacearum (Prokaryotes > Bacteria > Alphaproteobacteria > Liberibacter)
Genes are placed on KEGG's reference pathway by orthology. The organism may not use every step.

Reaction sequence 1:
(1) UDP => dUDP. dUDP + Thioredoxin disulfide + H2O <=> Thioredoxin + UDP (R02018, EC 1.17.4.1). Catalysed by ribonucleoside-diphosphate reductase alpha chain: CKC_02815; ribonucleoside-diphosphate reductase beta chain: CKC_02765.
(2) dUDP <=> dUTP. ATP + dUDP <=> ADP + dUTP (R02331, EC 2.7.4.6). Catalysed by nucleoside-diphosphate kinase: CKC_02240.
(3) dUTP => dUMP. dUTP + H2O <=> dUMP + Diphosphate (R02100, EC 3.6.1.23). Catalysed by dUTP diphosphatase: CKC_04280.
(4) dUMP => dTMP. dUMP + 5,10-Methylenetetrahydrofolate <=> Dihydrofolate + dTMP (R02101, EC 2.1.1.45). Catalysed by thymidylate synthase: CKC_03770.
(5) dTMP => dTDP. ATP + dTMP <=> ADP + dTDP (R02094, EC 2.7.4.9). Catalysed by dTMP kinase: CKC_02955.
(6) dTDP <=> dTTP. ATP + dTDP <=> ADP + dTTP (R02093, EC 2.7.4.6). Catalysed by nucleoside-diphosphate kinase: CKC_02240.

Reaction sequence 2:
(1) UMP <=> UDP. ATP + UMP <=> ADP + UDP (R00158, EC 2.7.4.22). Catalysed by uridylate kinase: CKC_01220.
(2) UDP <=> UTP. ATP + UDP <=> ADP + UTP (R00156, EC 2.7.4.6). Catalysed by nucleoside-diphosphate kinase: CKC_02240.
(3) UTP => CTP. ATP + UTP + Ammonia <=> ADP + Orthophosphate + CTP (R00571, EC 6.3.4.2). Catalysed by CTP synthase: pyrG (CKC_04370). Alternatively: ATP + UTP + L-Glutamine + H2O <=> ADP + Orthophosphate + CTP + L-Glutamate (R00573, EC 6.3.4.2). Catalysed by CTP synthase: pyrG.
(4) CTP <=> CDP. ATP + CDP <=> ADP + CTP (R00570, EC 2.7.4.6). Catalysed by nucleoside-diphosphate kinase: CKC_02240.

Reaction sequence 3:
(1) ADP => dADP. dADP + Thioredoxin disulfide + H2O <=> Thioredoxin + ADP (R02017, EC 1.17.4.1). Catalysed by ribonucleoside-diphosphate reductase alpha chain: CKC_02815; ribonucleoside-diphosphate reductase beta chain: CKC_02765.
(2) dADP => dATP. ATP + dADP <=> ADP + dATP (R01137, EC 2.7.4.6). Catalysed by nucleoside-diphosphate kinase: CKC_02240.
(3) New starting compound: GDP => dGDP. dGDP + Thioredoxin disulfide + H2O <=> GDP + Thioredoxin (R02019, EC 1.17.4.1). Catalysed by ribonucleoside-diphosphate reductase alpha chain: CKC_02815; ribonucleoside-diphosphate reductase beta chain: CKC_02765.
(4) dGDP => dGTP. ATP + dGDP <=> ADP + dGTP (R01857, EC 2.7.4.6). Catalysed by nucleoside-diphosphate kinase: CKC_02240.
(5) New starting compound: CDP => dCDP. dCDP + Thioredoxin disulfide + H2O <=> Thioredoxin + CDP (R02024, EC 1.17.4.1). Catalysed by ribonucleoside-diphosphate reductase alpha chain: CKC_02815; ribonucleoside-diphosphate reductase beta chain: CKC_02765.
(6) dCDP <=> dCTP. ATP + dCDP <=> ADP + dCTP (R02326, EC 2.7.4.6). Catalysed by nucleoside-diphosphate kinase: CKC_02240.
(7) New starting compound: UDP => dUDP. Reaction R02018 (CKC_02815, CKC_02765), as in step 1 of reaction sequence 1.
(8) dUDP <=> dUTP. Reaction R02331 (CKC_02240), as in step 2 of reaction sequence 1.

Reaction sequence 4:
(1) L-Glutamine => Carbamoyl phosphate. 2 ATP + L-Glutamine + HCO3- + H2O <=> 2 ADP + Orthophosphate + L-Glutamate + Carbamoyl phosphate (R00575, EC 6.3.5.5). Catalysed by carbamoyl-phosphate synthase large subunit: CKC_01810; carbamoyl-phosphate synthase small subunit: CKC_01930.
(2) Carbamoyl phosphate => N-Carbamoyl-L-aspartate. Carbamoyl phosphate + L-Aspartate <=> Orthophosphate + N-Carbamoyl-L-aspartate (R01397, EC 2.1.3.2). Catalysed by aspartate carbamoyltransferase catalytic subunit: CKC_02635.
(3) N-Carbamoyl-L-aspartate <=> (S)-Dihydroorotate. (S)-Dihydroorotate + H2O <=> N-Carbamoyl-L-aspartate (R01993, EC 3.5.2.3). Catalysed by dihydroorotase: CKC_02630, CKC_03840.
(4) (S)-Dihydroorotate <=> Orotate. (S)-Dihydroorotate + Quinone <=> Orotate + Hydroquinone (R01868, EC 1.3.5.2). Catalysed by dihydroorotate dehydrogenase: CKC_01840.
(5) Orotate + 5-Phospho-alpha-D-ribose 1-diphosphate <=> Orotidine 5'-phosphate. Orotidine 5'-phosphate + Diphosphate <=> Orotate + 5-Phospho-alpha-D-ribose 1-diphosphate (R01870, EC 2.4.2.10). Catalysed by orotate phosphoribosyltransferase: pyrE (CKC_03845).
(6) Orotidine 5'-phosphate => UMP. Orotidine 5'-phosphate <=> UMP + CO2 (R00965, EC 4.1.1.23). Catalysed by orotidine-5'-phosphate decarboxylase: CKC_01745.

Further reactions:
- UMP => Uridine. UMP + H2O <=> Uridine + Orthophosphate (R00963, EC 3.1.3.5). Catalysed by 5'/3'-nucleotidase: CKC_02290.
- dUMP => dUDP. ATP + dUMP <=> ADP + dUDP (R02098, EC 2.7.4.9). Catalysed by dTMP kinase: CKC_02955.
- dUMP => Deoxyuridine. dUMP + H2O <=> Deoxyuridine + Orthophosphate (R02102, EC 3.1.3.5). Catalysed by 5'/3'-nucleotidase: CKC_02290.
- dTMP => Thymidine. dTMP + H2O <=> Thymidine + Orthophosphate (R01569, EC 3.1.3.5). Catalysed by 5'/3'-nucleotidase: CKC_02290.
- dTTP => dTMP. dTTP + H2O <=> dTMP + Diphosphate (R11323, EC 3.6.1.-). Catalysed by nucleoside triphosphate pyrophosphatase: CKC_01430.
- UTP => UMP. UTP + H2O <=> UMP + Diphosphate (R00662, EC 3.6.1.-). Catalysed by nucleoside triphosphate pyrophosphatase: CKC_01430.
- CTP => CMP. CTP + H2O <=> CMP + Diphosphate (R00515, EC 3.6.1.-). Catalysed by nucleoside triphosphate pyrophosphatase: CKC_01430.
- CMP => Cytidine. CMP + H2O <=> Cytidine + Orthophosphate (R00511, EC 3.1.3.5). Catalysed by 5'/3'-nucleotidase: CKC_02290.
- CMP <=> CDP. ATP + CMP <=> ADP + CDP (R00512, EC 2.7.4.25). Catalysed by CMP/dCMP kinase: CKC_01725.
- dCMP => Deoxycytidine. dCMP + H2O <=> Deoxycytidine + Orthophosphate (R01664, EC 3.1.3.5). Catalysed by 5'/3'-nucleotidase: CKC_02290.
- dCMP <=> dCDP. ATP + dCMP <=> ADP + dCDP (R01665, EC 2.7.4.25). Catalysed by CMP/dCMP kinase: CKC_01725.
- 2'-Deoxy-5-hydroxymethylcytidine-5'-diphosphate => 2'-Deoxy-5-hydroxymethylcytidine-5'-triphosphate. 2'-Deoxy-5-hydroxymethylcytidine-5'-diphosphate + ATP <=> 2'-Deoxy-5-hydroxymethylcytidine-5'-triphosphate + ADP (R00139, EC 2.7.4.6). Catalysed by nucleoside-diphosphate kinase: CKC_02240.
- dCTP => dUTP. dCTP + H2O <=> dUTP + Ammonia (R02325, EC 3.5.4.13). Catalysed by dCTP deaminase: CKC_01570.
- 2',3'-Cyclic UMP => 3'-UMP. 2',3'-Cyclic UMP + H2O <=> 3'-UMP (R03538, EC 3.1.4.16). Catalysed by 2',3'-cyclic-nucleotide 2'-phosphodiesterase: CKC_02035.
- 3'-UMP => Uridine. 3'-UMP + H2O <=> Uridine + Orthophosphate (R01877, EC 3.1.3.6). Catalysed by 5'/3'-nucleotidase: CKC_02290.
- 2',3'-Cyclic CMP => 3'-CMP. 2',3'-Cyclic CMP + H2O <=> 3'-CMP (R03929, EC 3.1.4.16). Catalysed by 2',3'-cyclic-nucleotide 2'-phosphodiesterase: CKC_02035.
- 3'-CMP => Cytidine. 3'-CMP + H2O <=> Cytidine + Orthophosphate (R02370, EC 3.1.3.6). Catalysed by 5'/3'-nucleotidase: CKC_02290.

Name of this pathway: Pyrimidine metabolism - Candidatus Liberibacter solanacearum
KEGG pathway lso00240
Class: Metabolism > Nucleotide metabolism

Modules complete in this genome:
- Pyrimidine ribonucleotide biosynthesis, UMP => UDP/UTP,CDP/CTP (M00052)
- Deoxyribonucleotide biosynthesis, ADP/GDP/CDP/UDP => dATP/dGTP/dCTP/dUTP (M00053)
- Pyrimidine deoxyribonucleotide biosynthesis, UDP => dTTP (M00938)
